Organism: Glycine max
Source: MapMan bin assignment (MapMan store resource 533)

Factor (4):
- LOC100305576 (omega-hydroxypalmitate O-feruloyl transferase)
- LOC100499712 (omega-hydroxypalmitate O-feruloyl transferase)
- LOC100780971 (omega-hydroxypalmitate O-feruloyl transferase)
- LOC100805510 (fatty alcohol:caffeoyl-CoA acyltransferase)

MapMan bin: Plant reproduction > endosperm formation
Identifier: 28.5
Parent bin: Plant reproduction
Child terms with annotated genes: Plant reproduction > endosperm formation > endosperm formation factor (GLAUCE) (4)
